# Porphyrin metabolism - Bradyrhizobium symbiodeficiens
KEGG pathway bsym00860
Organism: Bradyrhizobium symbiodeficiens (Prokaryotes > Bacteria > Alphaproteobacteria > Bradyrhizobium)
Genes are placed on KEGG's reference pathway by orthology. The organism may not use every step.
Class: Metabolism > Metabolism of cofactors and vitamins

Porphyrins are a group of chemical compounds with the backbone ring structure consisting of four linked pyrrole units. Metal complexes of porphyrins, as well as those of corrinoids with the one-carbon shorter ring structure, play important biological roles. They include iron-containing heme, magnesium-containing chlorophyll, nickel-containing coenzyme F430 and cobalt-containing cobamide (such as vitamin B12 coenzyme) as shown in this map.

## Cobalamin biosynthesis, aerobic, uroporphyrinogen III => precorrin 2 => cobyrinate a,c-diamide (module M00925, complete in this genome)
1) Uroporphyrinogen III => Precorrin 2. 2 S-Adenosyl-L-methionine + Uroporphyrinogen III <=> 2 S-Adenosyl-L-homocysteine + Precorrin 2 (R03194, EC 2.1.1.107). Catalysed by uroporphyrin-III C-methyltransferase / precorrin-2 dehydrogenase / sirohydrochlorin ferrochelatase: cysG (CIT39_26685); uroporphyrin-III C-methyltransferase: cobA (CIT39_09830).
2) Precorrin 2 => Precorrin 3A. S-Adenosyl-L-methionine + Precorrin 2 <=> S-Adenosyl-L-homocysteine + Precorrin 3A + H+ (R03948, EC 2.1.1.130). Catalysed by precorrin-2/cobalt-factor-2 C20-methyltransferase: CIT39_09795.
3) Precorrin 3A => Precorrin 3B. Precorrin 3A + Oxygen + NADH + H+ <=> Precorrin 3B + NAD+ + H2O (R05217, EC 1.14.13.83). Catalysed by precorrin-3B synthase: cobG (CIT39_09785).
4) Precorrin 3B => Precorrin 4. S-Adenosyl-L-methionine + Precorrin 3B <=> S-Adenosyl-L-homocysteine + Precorrin 4 (R05180, EC 2.1.1.131). Catalysed by precorrin-3B C17-methyltransferase / cobalt-factor III methyltransferase: cobJ (CIT39_09800).
5) Precorrin 4 => Precorrin 5. S-Adenosyl-L-methionine + Precorrin 4 <=> S-Adenosyl-L-homocysteine + Precorrin 5 (R05181, EC 2.1.1.133). Catalysed by precorrin-4/cobalt-precorrin-4 C11-methyltransferase: cobM (CIT39_09820).
6) Precorrin 5 => Precorrin 6X. Precorrin 6X + Acetate + S-Adenosyl-L-homocysteine <=> Precorrin 5 + S-Adenosyl-L-methionine + H2O (R05219, EC 2.1.1.152). Catalysed by precorrin-6A synthase: cobF (CIT39_09840).
7) Precorrin 6X => Precorrin 6Y. Precorrin 6Y + NADP+ <=> Precorrin 6X + NADPH + H+ (R05150, EC 1.3.1.54). Catalysed by precorrin-6A/cobalt-precorrin-6A reductase: CIT39_09805.
8) Precorrin 6Y => Precorrin 8X. 2 S-Adenosyl-L-methionine + Precorrin 6Y <=> 2 S-Adenosyl-L-homocysteine + Precorrin 8X + CO2 (R05149, EC 2.1.1.132). Catalysed by precorrin-6B C5,15-methyltransferase / cobalt-precorrin-6B C5,C15-methyltransferase: cbiE (CIT39_09810).
9) Precorrin 8X <=> Hydrogenobyrinate (R05177, EC 5.4.99.61). Catalysed by precorrin-8X/cobalt-precorrin-8 methylmutase: CIT39_09790.
10) Hydrogenobyrinate => Hydrogenobyrinate a,c diamide. Hydrogenobyrinate + 2 L-Glutamine + 2 ATP + 2 H2O <=> Hydrogenobyrinate a,c diamide + 2 Orthophosphate + 2 L-Glutamate + 2 ADP (R05224, EC 6.3.5.9). Catalysed by cobyrinic acid a,c-diamide synthase: CIT39_09825.
11) Hydrogenobyrinate a,c diamide => Cob(II)yrinate a,c diamide. Hydrogenobyrinate a,c diamide + Cobalt ion + ATP + H2O <=> Cob(II)yrinate a,c diamide + Orthophosphate + ADP + H+ (R05227, EC 6.6.1.2). Catalysed by cobaltochelatase CobN: cobN (CIT39_09780); cobaltochelatase CobS: cobS (CIT39_33320); cobaltochelatase CobT: cobT (CIT39_33325).

## Cobalamin biosynthesis, cobyrinate a,c-diamide => cobalamin (module M00122, complete in this genome)
1) Cob(II)yrinate a,c diamide => Adenosyl cobyrinate a,c diamide. 2 ATP + 2 Cob(II)yrinate a,c diamide + [Reduced NADPH---hemoprotein reductase] <=> 2 Triphosphate + 2 Adenosyl cobyrinate a,c diamide + [Oxidized NADPH---hemoprotein reductase] (R12184, EC 2.5.1.17). Catalysed by cob(I)alamin adenosyltransferase: CIT39_01145; cob(I)alamin adenosyltransferase: cobO (CIT39_09765).
2) Adenosyl cobyrinate a,c diamide => Adenosyl cobyrinate hexaamide. Adenosyl cobyrinate a,c diamide + 4 L-Glutamine + 4 ATP + 4 H2O <=> Adenosyl cobyrinate hexaamide + 4 L-Glutamate + 4 Orthophosphate + 4 ADP (R05225, EC 6.3.5.10). Catalysed by adenosylcobyric acid synthase: CIT39_09760.
3) Adenosyl cobyrinate hexaamide => Adenosyl cobinamide. ATP + Adenosyl cobyrinate hexaamide + (R)-1-Aminopropan-2-ol <=> ADP + Orthophosphate + Adenosyl cobinamide (R07302, EC 6.3.1.10). Catalysed by cobalamin biosynthesis protein CobC: cobD (CIT39_09755); adenosylcobinamide-phosphate synthase: cbiB (CIT39_09750).
4) Adenosyl cobinamide => Adenosyl cobinamide phosphate. Adenosyl cobinamide + ATP <=> Adenosyl cobinamide phosphate + ADP (R05221, EC 2.7.1.156). Catalysed by adenosylcobinamide kinase / adenosylcobinamide-phosphate guanylyltransferase: cobU (CIT39_09745). Alternatively: Adenosyl cobinamide + GTP <=> Adenosyl cobinamide phosphate + GDP (R06558, EC 2.7.1.156). Catalysed by adenosylcobinamide kinase / adenosylcobinamide-phosphate guanylyltransferase: cobU.
Alternative to steps 3-4: Adenosyl cobyrinate hexaamide => Adenosyl cobinamide phosphate. Adenosyl cobyrinate hexaamide + D-1-Aminopropan-2-ol O-phosphate + ATP <=> Adenosyl cobinamide phosphate + ADP + Orthophosphate (R06529, EC 6.3.1.10). Catalysed by cobalamin biosynthesis protein CobC: cobD; adenosylcobinamide-phosphate synthase: cbiB.
5) Adenosyl cobinamide phosphate => Adenosine-GDP-cobinamide. Adenosyl cobinamide phosphate + GTP <=> Adenosine-GDP-cobinamide + Diphosphate (R05222, EC 2.7.7.62). Catalysed by adenosylcobinamide kinase / adenosylcobinamide-phosphate guanylyltransferase: cobU.
6) New starting compound: Dimethylbenzimidazole => N1-(5-Phospho-alpha-D-ribosyl)-5,6-dimethylbenzimidazole. Nicotinate D-ribonucleotide + Dimethylbenzimidazole <=> Nicotinate + N1-(5-Phospho-alpha-D-ribosyl)-5,6-dimethylbenzimidazole + H+ (R04148, EC 2.4.2.21). Catalysed by nicotinate-nucleotide--dimethylbenzimidazole phosphoribosyltransferase: cobT (CIT39_09845).
7) N1-(5-Phospho-alpha-D-ribosyl)-5,6-dimethylbenzimidazole => alpha-Ribazole. N1-(5-Phospho-alpha-D-ribosyl)-5,6-dimethylbenzimidazole + H2O <=> alpha-Ribazole + Orthophosphate (R04594, EC 3.1.3.73). Catalysed by alpha-ribazole phosphatase: CIT39_18585, CIT39_09850.
8) Adenosine-GDP-cobinamide + alpha-Ribazole => Cobamide coenzyme. Cobamide coenzyme + GMP <=> Adenosine-GDP-cobinamide + alpha-Ribazole (R05223, EC 2.7.8.26). Catalysed by adenosylcobinamide-GDP ribazoletransferase: cobS (CIT39_09740).

## Cobalamin biosynthesis, anaerobic, uroporphyrinogen III => sirohydrochlorin => cobyrinate a,c-diamide (module M00924, partly present)
1) Uroporphyrinogen III => Precorrin 2. Reaction R03194 (cysG, cobA), as in step 1 of module M00925.
2) Precorrin 2 => Sirohydrochlorin. Precorrin 2 + NAD+ <=> Sirohydrochlorin + NADH + H+ (R03947, EC 1.3.1.76). Catalysed by uroporphyrin-III C-methyltransferase / precorrin-2 dehydrogenase / sirohydrochlorin ferrochelatase: cysG.
3) Sirohydrochlorin => Cobalt-sirohydrochlorin. Reaction R05807. No gene is listed for this step.
4) Cobalt-sirohydrochlorin => Cobalt-factor III. Cobalt-sirohydrochlorin + S-Adenosyl-L-methionine <=> Cobalt-factor III + S-Adenosyl-L-homocysteine (R05808, EC 2.1.1.151). Catalysed by precorrin-2/cobalt-factor-2 C20-methyltransferase: CIT39_09795.
5) Cobalt-factor III => Cobalt-precorrin 4. S-Adenosyl-L-methionine + Cobalt-factor III + Reduced acceptor <=> S-Adenosyl-L-homocysteine + Cobalt-precorrin 4 + Acceptor (R11580, EC 2.1.1.272). Catalysed by precorrin-3B C17-methyltransferase / cobalt-factor III methyltransferase: cobJ.
6) Cobalt-precorrin 4 => Cobalt-precorrin 5A. Cobalt-precorrin 4 + S-Adenosyl-L-methionine <=> Cobalt-precorrin 5A + S-Adenosyl-L-homocysteine (R05810, EC 2.1.1.271). Catalysed by precorrin-4/cobalt-precorrin-4 C11-methyltransferase: cobM.
7) Cobalt-precorrin 5A => Cobalt-precorrin 5B. Cobalt-precorrin 5A + H2O <=> Cobalt-precorrin 5B + Acetaldehyde (R07772, EC 3.7.1.12). Catalysed by cobalt-precorrin 5A hydrolase: CIT39_09815.
8) Cobalt-precorrin 5B => Cobalt-precorrin 6. Reaction R07773. No gene is listed for this step.
9) Cobalt-precorrin 6 => Cobalt-dihydro-precorrin 6. Cobalt-precorrin 6 + NADH + H+ <=> Cobalt-dihydro-precorrin 6 + NAD+ (R05812, EC 1.3.1.106). Catalysed by precorrin-6A/cobalt-precorrin-6A reductase: CIT39_09805.
10) Cobalt-dihydro-precorrin 6 => Cobalt-precorrin 7. Cobalt-dihydro-precorrin 6 + S-Adenosyl-L-methionine <=> Cobalt-precorrin 7 + S-Adenosyl-L-homocysteine + CO2 (R07774, EC 2.1.1.196). Catalysed by precorrin-6B C5,15-methyltransferase / cobalt-precorrin-6B C5,C15-methyltransferase: cbiE.
11) Cobalt-precorrin 7 => Cobalt-precorrin 8. Cobalt-precorrin 7 + S-Adenosyl-L-methionine <=> Cobalt-precorrin 8 + S-Adenosyl-L-homocysteine (R07775, EC 2.1.1.289). Catalysed by precorrin-6B C5,15-methyltransferase / cobalt-precorrin-6B C5,C15-methyltransferase: cbiE.
12) Cobalt-precorrin 8 <=> Cobyrinate (R05814, EC 5.4.99.60). Catalysed by precorrin-8X/cobalt-precorrin-8 methylmutase: CIT39_09790.
13) Cobyrinate => Cob(II)yrinate a,c diamide. Cobyrinate + 2 L-Glutamine + 2 ATP + 2 H2O <=> Cob(II)yrinate a,c diamide + 2 L-Glutamate + 2 ADP + 2 Orthophosphate (R05815, EC 6.3.5.11). Catalysed by cobyrinic acid a,c-diamide synthase: CIT39_09825.

## Heme biosynthesis, plants and bacteria, glutamate => heme (module M00121, partly present)
1) L-Glutamate => L-Glutamyl-tRNA(Glu). tRNA(Glu) + L-Glutamate + ATP <=> L-Glutamyl-tRNA(Glu) + Diphosphate + AMP (R05578, EC 6.1.1.17). Catalysed by glutamyl-tRNA synthetase: gltX (CIT39_15915).
2) L-Glutamyl-tRNA(Glu) => (S)-4-Amino-5-oxopentanoate. Reaction R04109. No gene is listed for this step.
3) (S)-4-Amino-5-oxopentanoate => 5-Aminolevulinate. 5-Aminolevulinate <=> (S)-4-Amino-5-oxopentanoate (R02272, EC 5.4.3.8). Catalysed by glutamate-1-semialdehyde 2,1-aminomutase: CIT39_24000.
4) 5-Aminolevulinate => Porphobilinogen. 2 5-Aminolevulinate <=> Porphobilinogen + 2 H2O (R00036, EC 4.2.1.24). Catalysed by porphobilinogen synthase: hemB (CIT39_16760).
5) Porphobilinogen => Hydroxymethylbilane. 4 Porphobilinogen + H2O <=> Hydroxymethylbilane + 4 Ammonia (R00084, EC 2.5.1.61). Catalysed by hydroxymethylbilane synthase: hemC (CIT39_05265).
6) Hydroxymethylbilane => Uroporphyrinogen III. Hydroxymethylbilane <=> Uroporphyrinogen III + H2O (R03165, EC 4.2.1.75). Catalysed by uroporphyrinogen-III synthase: CIT39_21035, CIT39_31620.
7) Uroporphyrinogen III => Coproporphyrinogen III. Uroporphyrinogen III <=> Coproporphyrinogen III + 4 CO2 (R03197, EC 4.1.1.37). Catalysed by uroporphyrinogen decarboxylase: hemE (CIT39_05275).
8) Coproporphyrinogen III => Protoporphyrinogen IX. Coproporphyrinogen III + Oxygen <=> Protoporphyrinogen IX + 2 CO2 + 2 H2O (R03220, EC 1.3.3.3). Catalysed by coproporphyrinogen III oxidase: hemF (CIT39_05660). Alternatively: Coproporphyrinogen III + 2 S-Adenosyl-L-methionine <=> Protoporphyrinogen IX + 2 CO2 + 2 L-Methionine + 2 5'-Deoxyadenosine (R06895, EC 1.3.98.3). Catalysed by oxygen-independent coproporphyrinogen III oxidase: hemN (CIT39_25710).
9) Protoporphyrinogen IX => Protoporphyrin. Protoporphyrinogen IX + 3 Acceptor <=> Protoporphyrin + 3 Reduced acceptor (R12605, EC 1.3.99.-). Catalysed by protoporphyrinogen IX oxidase: hemJ (CIT39_31315).
10) Protoporphyrin => Heme. Protoporphyrin + Fe2+ <=> Heme + 2 H+ (R00310, EC 4.98.1.1). Catalysed by protoporphyrin/coproporphyrin ferrochelatase: hemH (CIT39_01625).

## Further reactions
Coproporphyrin III => Fe-coproporphyrin III. Fe-coproporphyrin III + 2 H+ <=> Coproporphyrin III + Fe2+ (R11329, EC 4.99.1.9). Catalysed by protoporphyrin/coproporphyrin ferrochelatase: hemH.
Glycine => 5-Aminolevulinate. Succinyl-CoA + Glycine <=> 5-Aminolevulinate + CoA + CO2 (R00830, EC 2.3.1.37). Catalysed by 5-aminolevulinate synthase: hemA (CIT39_00860).
Sirohydrochlorin => Siroheme. Siroheme + 2 H+ <=> Fe2+ + Sirohydrochlorin (R02864, EC 4.99.1.4). Catalysed by uroporphyrin-III C-methyltransferase / precorrin-2 dehydrogenase / sirohydrochlorin ferrochelatase: cysG.
Cob(II)yrinate a,c diamide => Cob(I)yrinate a,c diamide. 2 Cob(II)yrinate a,c diamide + Reduced FMN <=> 2 Cob(I)yrinate a,c diamide + FMN + 2 H+ (R05218, EC 1.16.8.-). Catalysed by cob(II)yrinic acid a,c-diamide reductase: CIT39_03505.
Cob(I)yrinate a,c diamide => Adenosyl cobyrinate a,c diamide. Cob(I)yrinate a,c diamide + ATP <=> Adenosyl cobyrinate a,c diamide + Triphosphate (R05220, EC 2.5.1.17). Catalysed by cob(I)alamin adenosyltransferase: CIT39_01145; cob(I)alamin adenosyltransferase: cobO.
Uroporphyrinogen I => Coproporphyrinogen I. Uroporphyrinogen I <=> Coproporphyrinogen I + 4 CO2 (R04972, EC 4.1.1.37). Catalysed by uroporphyrinogen decarboxylase: hemE.
Fe2+ => Fe3+. Oxygen + 4 Fe2+ + 4 H+ <=> 4 Fe3+ + 2 H2O (R00078, EC 1.16.3.1). Catalysed by bacterioferritin: bfr (CIT39_24240).
Heme => Heme O. Heme + H2O + trans,trans-Farnesyl diphosphate <=> Heme O + Diphosphate (R07411, EC 2.5.1.141). Catalysed by heme o synthase: CIT39_00715.
Heme O => Heme A. Heme O + H2O + 2 Acceptor <=> Heme A + 2 Reduced acceptor (R07412, EC 1.17.99.9). Catalysed by heme a synthase: CIT39_16525.
Heme => Biliverdin-IX-delta + Fe2+. Heme + 3 Reduced acceptor + 3 Oxygen <=> Biliverdin-IX-delta + CO + Fe2+ + 3 Acceptor + 3 H2O (R11816, EC 1.14.99.58). Catalysed by heme oxygenase (biliverdin-IX-beta and delta-forming): CIT39_00560.
Heme => Biliverdin-IX-beta + Fe2+. Heme + 3 Reduced acceptor + 3 Oxygen <=> Biliverdin-IX-beta + CO + Fe2+ + 3 Acceptor + 3 H2O (R11817, EC 1.14.99.58). Catalysed by heme oxygenase (biliverdin-IX-beta and delta-forming): CIT39_00560.
Cob(I)alamin => Cobamide coenzyme. ATP + Cob(I)alamin <=> Triphosphate + Cobamide coenzyme (R01492, EC 2.5.1.17). Catalysed by cob(I)alamin adenosyltransferase: CIT39_01145; cob(I)alamin adenosyltransferase: cobO.
Cobinamide => Adenosyl cobinamide. ATP + Cobinamide <=> Triphosphate + Adenosyl cobinamide (R07268, EC 2.5.1.17). Catalysed by cob(I)alamin adenosyltransferase: CIT39_01145; cob(I)alamin adenosyltransferase: cobO.

## Compounds on the reference map, across all species
L-Glutamate; Heme; Glycine; L-Threonine; Cobamide coenzyme; 5-Aminolevulinate; Bilirubin; Biliverdin; Cytochrome c; Cob(II)alamin; Siroheme; Cob(I)alamin; Porphobilinogen; Aquacob(III)alamin; Hydroxymethylbilane; Uroporphyrinogen III; Protoporphyrinogen IX; Hemoglobin; Chlorophyllide; Protoporphyrin; Precorrin 2; Uroporphyrin III; 4,5-Dioxopentanoate; Cyanocobalamin; Protochlorophyllide; L-Glutamyl-tRNA(Glu); Transferrin[Fe(II)]2; Dimethylbenzimidazole; Transferrin[Fe(III)]2; (R)-1-Aminopropan-2-ol; Coproporphyrinogen III; Aminoimidazole ribotide; Magnesium protoporphyrin; (S)-4-Amino-5-oxopentanoate; D-1-Aminopropan-2-ol O-phosphate; Magnesium protoporphyrin monomethyl ester; N1-(5-Phospho-alpha-D-ribosyl)-5,6-dimethylbenzimidazole; Chlorophyll a; Chlorophyll b; Uroporphyrinogen I; Uroporphyrin I; Coproporphyrinogen I; Coproporphyrin I; Coproporphyrin III; Precorrin 3A; Cobyrinate; Cobinamide; alpha-Ribazole; Coenzyme F430; Sirohydrochlorin; Apoferritin; Apotransferrin; Oxyhemoglobin; Myoglobin; Cytochrome a; Catalase; Peroxidase; (3Z)-Phycocyanobilin; Bilirubin beta-diglucuronide; L-Urobilinogen; I-Urobilinogen; D-Urobilinogen; L-Urobilin; Urobilin; D-Urobilin; Pheophytin a; Bacteriopheophytin; (3Z)-Phycoerythrobilin; (3Z)-Phytochromobilin; Precorrin 6Y; Precorrin 6X; Hydrogenobyrinate; Precorrin 3B; Precorrin 4; Precorrin 8X; Precorrin 5; Hydrogenobyrinate a,c diamide; Cob(II)yrinate a,c diamide; Cob(I)yrinate a,c diamide; Adenosyl cobyrinate a,c diamide; Adenosyl cobyrinate hexaamide; Adenosyl cobinamide; Adenosyl cobinamide phosphate; Adenosine-GDP-cobinamide; Bacteriochlorophyll a; Bacteriochlorophyll b; Cobalt-sirohydrochlorin; Cobalt-precorrin 4; Cobalt-precorrin 6; Cobalt-dihydro-precorrin 6; Cobalt-precorrin 8; 15,16-Dihydrobiliverdin; 13(1)-Hydroxy-magnesium-protoporphyrin IX 13-monomethyl ester; 13(1)-Oxo-magnesium-protoporphyrin IX 13-monomethyl ester; Divinylprotochlorophyllide; Divinyl chlorophyllide a; Divinylchlorophyll a; Zn-Bacteriochlorophyll a; L-Threonine O-3-phosphate; Fe2+; Fe3+; Heme A; Heme O; Cobalt-precorrin 5A; Cobalt-precorrin 5B; Cobalt-precorrin 7; 7(1)-Hydroxychlorophyllide a; Chlorophyllide b; Cobalt-factor III; Pheophorbide a; Red chlorophyll catabolite; Pyropheophorbide a; Primary fluorescent chlorophyll catabolite; 7(1)-Hydroxychlorophyll a; 3-Vinylbacteriochlorophyllide a; 3-Hydroxyethylbacteriochlorophyllide a; 3-Hydroxyethylchlorophyllide a; Bacteriochlorophyllide a; Bacteriochlorophyllide b; 8-Ethyl-12-methyl-3-vinylbacteriochlorophyllide d; Bacteriochlorophyllide d; Bacteriochlorophyllide c; Bacteriochlorophyll d; Bacteriochlorophyll c; Ferritin; 5-Oxo-delta-bilirubin; Geranylgeranyl bacteriochlorophyllide a; Fe-coproporphyrin III; 8,12-Diethyl-3-vinylbacteriochlorophyllide d; 12-Ethyl-8-propyl-3-vinylbacteriochlorophyllide d; 12-Ethyl-8-isobutyl-3-vinylbacteriochlorophyllide d; 8-Ethyl-12-methylbacteriochlorophyllide d; 8,12-Diethylbacteriochlorophyllide d; 12-Ethyl-8-propylbacteriochlorophyllide d; 12-Ethyl-8-isobutylbacteriochlorophyllide d; Geranylgeranyl bacteriochlorophyllide b; Nickel-sirohydrochlorin; Nickel-sirohydrochlorin a,c-diamide; 15,17(3)-Seco-F430-17(3)-acid; Bacteriochlorophyllide e; Biliverdin-IX-delta; Biliverdin-IX-beta; 5-Hydroxybenzimidazole; 12,18-Didecarboxysiroheme; Dihydro-heme d1; Heme d1; 5-Methoxybenzimidazole; 5-Methoxy-6-methylbenzimidazole

## Modules complete in this genome
Cobalamin biosynthesis, cobyrinate a,c-diamide => cobalamin (M00122)
Cobalamin biosynthesis, aerobic, uroporphyrinogen III => precorrin 2 => cobyrinate a,c-diamide (M00925)

## Related pathways
Purine metabolism; Alanine, aspartate and glutamate metabolism; Glycine, serine and threonine metabolism; Riboflavin metabolism
